Phospholipid metabolism in Coffea canephora

Class: Lipid metabolism. Proteins placed by automatic annotation (unreviewed entries).

Other members. Genes: GSCOC_T00028047001 (A0A068UMR3)
